Organism: secondary endosymbiont of Ctenarytaina eucalypti, genome GCF_000287335.1 (Gammaproteobacteria); 1 of 16 orthologous groups of one pathway present.

- SucA, 2-oxoglutarate dehydrogenase complex, dehydrogenase (E1) component (COG0567; EC 1.2.4.2): A359_RS00280 (WP_014887770.1, 937 aa)
Not found in this genome: GltA (COG0372), AcnA (COG1048), AcnB (COG1049), Icd (COG0538), IcdM (COG2838), LeuB (COG0473), SucD (COG0074), SucC (COG0045), SdhA (COG1053), SdhB/FrdB (COG0479), TtdA (COG1951), FumA (COG1838), FumC (COG0114), Mdh (COG0039), AllD (COG2055)

Pathway or system: TCA cycle.
